# ABC transporters - Thiomicrolovo immobilis
KEGG pathway timm02010
Organism: Thiomicrolovo immobilis (Prokaryotes > Bacteria > Campylobacterota > Thiomicrolovo)
Projected from a reference pathway through KEGG orthologs, so not all of it need apply to this organism.
Only part of this genome's gene assignments is listed here.
Class: Environmental Information Processing > Membrane transport

Interactions and regulation (reference wiring, genes placed by orthology):
  Orthophosphate is linked to the complex of pstB + pstA + pstC + pstS (relation type not given).
  Nitrate/Nitrite/Cyanate is linked to ntrB (relation type not given).
  Molybdate is linked to modA (relation type not given).
  Lipopolysaccharide is linked to lptB (relation type not given).
  Phospholipid is linked to WCX72_10845 [mlaE] (relation type not given).
  Zinc cation is linked to WCX72_12725 [znuA] (relation type not given).

Genes:
  modA (WCX72_09110): molybdate transport system substrate-binding protein [K02020]
  pstB (WCX72_10195): phosphate ABC transporter ATP-binding protein PstB [K02036; EC 7.3.2.1]
  pstC (WCX72_10205): phosphate transport system permease protein [K02037]
  pstA (WCX72_10200): phosphate transport system permease protein [K02038]
  pstS (WCX72_10225): phosphate transport system substrate-binding protein [K02040]
  WCX72_10845: ABC transporter permease [K02066]
  lptB (WCX72_04870): lipopolysaccharide export system ATP-binding protein [K06861; EC 7.5.2.5]
  WCX72_12725: metal ABC transporter substrate-binding protein [K09815]
  WCX72_11245: ABC transporter transmembrane domain-containing protein [K11085; EC 7.5.2.6]
  ntrB (WCX72_03435): nitrate/nitrite transport system permease protein [K15577]
